EMBL GEMs Carnobacterium jeotgali MS3: Methylglyoxal Metabolism
Organism: Carnobacterium jeotgali MS3
6 reactions and 9 genes.
The model file names no subsystems; reactions are grouped by the subsystem or pathway that their identifiers have in BiGG, VMH, KEGG or MetaCyc, so a group may be only a fragment of its pathway.

1. Methylglyoxal synthase, EC 4.2.3.3
   Dihydroxyacetone phosphate -> Methylglyoxal + Phosphate  (cytosol)
   Genes: WP_029277181.1 or WP_051669231.1 (can also be spontaneous)

2. Aldose reductase (methylglyoxal), EC 1.1.1.-
   H+ + Methylglyoxal + NADPH -> Acetol + NADP+  (cytosol)
   Genes: WP_007721885.1 or WP_007722046.1

3. D-Lactaldehyde:NAD+ 1-oxidoreductase, EC 1.1.1.79
   H+ + Methylglyoxal + NADH -> D-Lactaldehyde + NAD+  (cytosol)
   Genes: WP_029277794.1

4. Lacaldehyde reductase (R-propane-1,2-diol forming), EC 1.1.1.77
   H+ + D-Lactaldehyde + NADH <-> (R)-Propane-1,2-diol + NAD+  (cytosol)

5. Lactoylglutathione lyase, EC 4.4.1.5
   Reduced glutathione + Methylglyoxal -> (R)-S-Lactoylglutathione  (cytosol)
   Genes: WP_007724081.1 or WP_007725559.1 or WP_007725560.1

6. Hydroxyacylglutathione hydrolase, EC 3.1.2.6
   H2O + (R)-S-Lactoylglutathione -> Reduced glutathione + H+ + D-Lactate  (cytosol)
   Genes: WP_029276216.1

Genes: WP_007721885.1, WP_007722046.1, WP_029276216.1, WP_029277794.1, WP_007724081.1, WP_007725559.1, WP_007725560.1, WP_029277181.1, WP_051669231.1